MapMan bin: Coenzyme metabolism > coenzyme A biosynthesis > pantothenate kinase
Species: Secale cereale
Database: MapMan bin assignment (PLAZA 5.0)
Identifier: 7.4.2
Parent bin: Coenzyme metabolism > coenzyme A biosynthesis

Genes assigned to this bin (3):
- GWHGASIY021119
- GWHGASIY027446
- GWHGASIY027453
